Others in Klebsiella oxytoca ERR2221287
Subsystem of AGORA2 Klebsiella oxytoca ERR2221287, a genome-scale metabolic model of Klebsiella oxytoca ERR2221287, version 2.01. It holds 7 reactions and 10 genes.
Reactions are grouped by the subsystem they have in other AGORA2 strains.

reaction | equation | compartment | EC | gene rule | PMID
Choline-TMA lyase | Choline => Acetaldehyde + trimethylamine | cytoplasm | 4.3.99.4 | - | -
2,3-dihydroxybenzoate adenylate synthase | 2,3-Dihydroxybenzoate + ATP + H+ => (2,3-Dihydroxybenzoyl)adenylate + Diphosphate | cytoplasm | 2.7.7.58 | ERR2221287.contigs.RAST.CDS.4439 | -
NG,NG-Dimethyl-L-arginine dimethylamidohydrolase | NG,NG-Dimethyl-L-arginine + H2O <=> L-citrulline + Dimethylamine | cytoplasm | 3.5.3.18 | ERR2221287.contigs.RAST.CDS.2088 | -
Malonate decarboxylase | Malonate + H+ => Acetate + CO2 | cytoplasm | 4.1.1.89 | unknown genes and ERR2221287.contigs.RAST.CDS.4281 and unknown gene and ERR2221287.contigs.RAST.CDS.4283 and ERR2221287.contigs.RAST.CDS.4279 and ERR2221287.contigs.RAST.CDS.4280 | -
NADPH protein-disulfide oxidoreductase | NADP+ + Protein dithiol <=> H+ + NADPH + Protein disulfide | cytoplasm | - | ERR2221287.contigs.RAST.CDS.3348 | -
Tricarballylate oxidase | Ubiquinone-8 + Tricarballylate => cis-Aconitate + Ubiquinol-8 | cytoplasm | - | ERR2221287.contigs.RAST.CDS.4532 and ERR2221287.contigs.RAST.CDS.4531 | -
Peptide-methionine thioredoxin-disulfide S-oxidoreductase | H2O + Peptide-L-methionine + Oxidized thioredoxin <=> Peptide-L-methionine (R)-S-oxide + Reduced thioredoxin | cytoplasm | - | ERR2221287.contigs.RAST.CDS.3120 | -

Genes: ERR2221287.contigs.RAST.CDS.4439, ERR2221287.contigs.RAST.CDS.2088, ERR2221287.contigs.RAST.CDS.4281, ERR2221287.contigs.RAST.CDS.4283, ERR2221287.contigs.RAST.CDS.4279, ERR2221287.contigs.RAST.CDS.4280, ERR2221287.contigs.RAST.CDS.3348, ERR2221287.contigs.RAST.CDS.4532, ERR2221287.contigs.RAST.CDS.4531, ERR2221287.contigs.RAST.CDS.3120